Klc2
Organism: Mus musculus (translated from human by orthology)
Identifier: D3Z5Y7

Regulation collected from pathway and interaction resources:
- Gsk3b (Glycogen synthase kinase-3 beta) inhibits Klc2 [KEGG, PhosphoSite, iPTMnet; PMID 20534517]
- Prkaa1 (5'-AMP-activated protein kinase catalytic subunit alpha-1) activates Klc2 [HPRD, PhosphoSite, SIGNOR, iPTMnet, phosphoELM; PMID 21725060]
- Prkag2 (5'-AMP-activated protein kinase subunit gamma-2) acts on Klc2 [SIGNOR; PMID 21725060]
- Signalling regulators without a cited paper, each inhibits Klc2: Csnk2a1, Mapk8, Nefh, Nefl, Nefm, Pdcd1, Snca, Spata2 [KEGG]
- Binding partners, no direction known: App [HINT, InnateDB; PMID 21244100, 21832049]; Coil [HPRD, SPIKE; PMID 16713569, 17145710]; Klc1 [HINT, HPRD; PMID 26496610, 33961781, 35271311, 17332754]; S100a8 [HPRD, SPIKE; PMID 16169070, 17145710]; Sfn [IntAct, SPIKE; PMID 15778465, 36931259]; Ywhae [HINT, IntAct; PMID 35271311, 36931259]; Ywhag [DOMINO, HINT, HPRD, IntAct, SPIKE; PMID 15324660, 17353931, 33961781, 35271311, 36931259, 17145710]; Ywhaq [DOMINO, HINT, HPRD, IntAct, SPIKE; PMID 15324660, 17353931, 33961781, 35271311, 36931259, 17145710]; Ywhaz [DOMINO, HINT, HPRD, IntAct, SPIKE; PMID 15324660, 15161933, 33961781, 35271311, 36931259]